One subsystem of Zebrafish-GEM, a genome-scale metabolic model of Danio rerio, version 2.1.0: 1652 reactions (part 1 of 2).

Boundary reactions, extracellular, both ways: 1-Acyl Phosphoglycerol; fatty acid 9-cis-retinol; adrenic acid; eicosanoate; arachidonate; ATP; Beta-Tocopherol; DPA; ceramide-1P pool; DHA; 1,2-diacylglycerol-LD-TAG pool; (4Z,7Z,10Z,13Z,16Z)-DPA; dihomo-gamma-linolenate; omega-3-arachidonic acid; elaidate; Ley Glycolipid; (S)-Glycerate; glycogenin G4G7; Glycogen, Structure 4 (Glycogenin-1,6-{2[1,4-Glc], [1,4-Glc]}); Glycogen, Structure 5 (Glycogenin-2[1,4-Glc]); palmitate; palmitolate; cerotic acid; histamine; margaric acid; lignocerate; (6Z,9Z)-octadecadienoic acid; gamma-linolenate; 2-lysolecithin pool; 1-acylglycerol-3P pool; nervonic acid; stearate; oleate; PC-LD pool; PE-LD pool; PG-CL pool; (3S)-phytanic acid; PS-LD pool; pentadecylic acid; retinyl-ester; 9-cis-retinol; 11-cis-retinol; stearidonic acid; TAG-VLDL pool; (6Z,9Z,12Z,15Z,18Z,21Z)-THA; (9Z,12Z,15Z,18Z,21Z)-TPA; (6Z,9Z,12Z,15Z,18Z)-TPA; (9Z,12Z,15Z,18Z)-TTA; EPA; myristic acid; cis-vaccenic acid; Cholesterol Ester; cholesterol-ester pool; cholest-5-ene-3beta,7alpha,24(S)-triol; cholest-5-ene-3beta,7alpha,25-triol; cholest-5-ene-3beta,7alpha,27-triol; 4-aminobutanal; 6-[(1S,2R)-1,2-dihydroxy-3-triphosphooxypropyl]-7,8-dihydropterin; CTP; dGMP; dGTP; glycerone; DHAP; dTMP; dTTP; FAD; formaldehyde; glucose-1-phosphate; isomaltose; 3-keto-beta-D-galactose; lactose-6-phosphate; 3-ketolactose; gamma-glutamyl-beta-cyanoalanine; uroporphyrinogen I; coproporphyrinogen I; gamma-glutamyl-3-aminopropiononitrile; GM2; GM1; PRPP; UDP-glucose; prostaglandin H2; prostaglandin I2; CDP; dTDP; L-3-cyanoalanine; antichymotrypsin; antitrypsin; apoA1; fibrinogen; haptoglobin; plasminogen; prothrombin; [apotransferin]; chitobiose; taurolithocholate; glycolithocholate; tauroursodeoxycholate; glycoursodeoxycholate; sulfochenodeoxycholate; Gm4-Pool; glutathionyl-leukotriene C4; S-glutathionyl-2-4-dinitrobenzene; S-glutathionyl-ethacrynic acid; lithocholate; ursodeoxycholate; sulfoglycolithocholate; sulfotaurolithocholate; reverse triiodthyronine; prostaglandin A1; prostaglandin A2; prostaglandin B1; prostaglandin B2; prostaglandin C1; prostaglandin C2; prostaglandin D1; prostaglandin D3; prostaglandin E3; prostaglandin F1alpha; prostaglandin F2beta; prostaglandin G2; malonyl-CoA; eicosanoyl-CoA; CoA; 3-oxodocosanoyl-CoA; spermine monoaldehyde; spermidine monoaldehyde 2; spermidine dialdehyde; hypothiocyanite; spermidine monoaldehyde 1; maltopentaose; beta-casomorphin; beta-casomorphin (1-6); neocasomorphin; neocasomorphin (1-5); apelin-13; apelin-(1-12); maltoheptaose; maltononaose; cyanosulfurous acid anion; Cyanate; 2,3-cyclic-UMP; 3-UMP; kinetensin; kinetensin 1-7; kinetensin 1-8; neuromedin N; neuromedin N(1-4); kinetensin 1-3; kinetensin 4-8; N-acetyl-seryl-aspartyl-lysyl-proline.
Boundary reactions, extracellular, both ways: N-acetyl-seryl-aspartate; lysyl-proline; hypochlorite; nitryl-chloride; gamma-CEHC-glucuronide; gamma-carboxyethyl-hydroxychroman; UDP-galactose; ceramide pool; D-galactosyl-N-acylsphingosine; alloxan; CDP-ethanolamine; 1,2-Diacyl-Sn-Glycerol (Didodecanoyl, N-C12:0); alpha-CEHC-glucuronide; 3-carboxy-alpha-chromanol; hepoxilin A3; 3-Hydroxy Butyryl Carnitine; 3-Hydroxydodecanoylcarnitine; 3-Hydroxydecanoylcarnitine; 3-Hydroxyhexadecenoylcarnitine; 3-Hydroxyhexadecanoylcarnitine; 3-Hydroxy-Isovaleryl Carnitine; 3-Hydroxyoctadecadienoylcarnitine; 3-Hydroxyoctadecanoyl Carnitine; 3-Hydroxy-Octadecenoyl Carnitine; 3-Hydroxy-Tetradecanoyl Carnitine; 3-Hydroxy Tetradecenoyl-7-Carnitine; 3-Hydroxy Trans7,10-Hexadecadienoyl Carnitine; 3-Hydroxy Trans5,8Tetradecadienoyl Carnitine; Decenoyl Carnitine; Decanoyl Carnitine; Sebacoyl Carnitine; Dodecanedioyl Carnitine; hexadecanedioic acid mono-L-carnitine ester; malonyl-carnitine; O-butanoylcarnitine; Succinyl Carnitine; Tiglyl Carnitine; Glutaryl Carnitine; Hexanoyl Carnitine; Adipoyl Carnitine; Octenoyl Carnitine; L-octanoylcarnitine; Suberyl Carnitine; Dodecenoyl Carnitine; dodecanoylcarnitine; Decadienoyl Carnitine; cis-erucic acid; behenic acid; docosanedioic acid; Isovaleryl Carnitine; Tetradecadienoyl Carnitine; Tetradecenoyl Carnitine; benzo[a]pyrene; naphthalene; aflatoxin B1; trichloroethene; bromobenzene; 7,12-dimethylbenz[a]anthracene; 4-(n-nitrosomethylamino)-1-(3-pyridyl)-1-butanone; 1-nitronaphthalene; 1,1-dichloroethylene; 1,2-dibromoethane; trans-4-hydroxy-L-proline; cobamide-coenzyme; D-alanyl-D-alanine; Beta-Glucans; carnosine; 3alpha,12alpha-dihydroxy-5beta-cholanate; Beta Glucan-Glycocholate Complex; beta glucan-taurocholic acid complex; beta glucan-taurodeoxycholic acid complex; Glycyl-Glycine; Glycylsarcosine; Gums; guar gum-deoxyxholic acid complex; Guar Gum-Glycocholate Complex; guar gum-taurocholic acid complex; Leucyl-Glycine; Leucylleucine; Pectin; pectin-deoxycholic acid complex; Pectin-Glycocholate Complex; pectin-taurocholic acid complex; Psyllium; psillium-glycocholic acid complex; psyllium-taurocholic acid complex; psyllium-taurodeoxycholic acid complex; S-Sulfo-L-Cysteine; taurodeoxycholate; cysteamine; dephospho-CoA; FMN; hypotaurine; phosphopantetheine; pantetheine; ubiquinone; ubiquinol; 4-hydroxyphenylpyruvate; 3-methyl-2-oxobutyrate; 2-oxo-3-methylvalerate; 4-methyl-2-oxopentanoate; 5-methylthioadenosine; TAG-extraction; chylomicron; 5-oxoproline; SAH; AICAR; anthranilate; N-carbamoyl-L-aspartate; SMCFA-blood-pool; NEFA blood pool in; glucose; linoleate; linolenate; (3R)-phytanic acid; histidine; isoleucine; leucine; lysine; methionine; phenylalanine; threonine; tryptophan; valine; H2O; O2; VLDL; HDL; LDL; chylomicron remnant; VLDL remnant; HDL remnant; LDL remnant; NEFA blood pool out; CO2; alanine; asparagine; glutamine; tyrosine; cysteine; arginine; glycine; proline; serine; aspartate; glutamate; Pi; NH3; sulfate; urate.
Boundary reactions, extracellular, both ways: Fe2+; Na+; HCO3-; H+; zinc; K+; Ca2+; choline; ethanolamine; glycerol; acetate; ornithine; sulfite; phospholipids extracellular pool; methylimidazoleacetic acid; 4-aminobutyrate; dopamine; noradrenaline; 5-hydroxy-L-tryptophan; adrenaline; Fe3+; D-aspartate; D-alanine; ethanol; 5-formyl-THF; PNP; lactose; H2S; 1-methylnicotinamide; thiamin-P; thiamin-PPP; heme; dihydroneopterin; biotin; biocytin; heparan sulfate proteoglycan; keratan sulfate I; keratan sulfate I, degradation product 1; keratan sulfate II (core 2-linked); keratan sulfate II (core 4-linked); chondroitin sulfate A (GalNAc4S-GlcA) proteoglycan; chondroitin sulfate B - dermatan sulfate (IdoA2S-GalNAc4S) proteoglycan; chondroitin sulfate C (GalNAc6S-GlcA) proteoglycan; chondroitin sulfate D (GlcNAc6S-GlcA2S) proteoglycan; chondroitin sulfate E (GalNAc4,6diS-GlcA) proteoglycan; hyaluronate; hyaluronan biosynthesis, precursor 1; de-Fuc form of PA6; PA6; n2m2nmasn; sialyl-Tn antigen; disialyl-T antigen; estradiol-17beta 3-glucuronide; LPL; sarcosine; acetoacetate; pyruvate; (R)-3-hydroxybutanoate; L-lactate; D-lactate; mannose; xylitol; fructose; galactose; ADP-ribose; nicotinate; riboflavin; pyridoxine; pantothenate; folate; retinol; iodide; nitrite; chloride; alpha-tocopherol; alpha-tocotrienol; gamma-tocopherol; gamma-tocotrienol; ITP; dITP; hemoglobin; ascorbate; thiamin; hydrogen-cyanide; homoserine; lepidimoide; leukotriene F4; malonate; oxalate; chitin-component; lipoic acid; glucosamine; selenate; 2-acetyl-1-alkyl-sn-glycero-3-phosphocholine; 1-organyl-2-lyso-sn-glycero-3-phosphocholine; citrulline; apoC-lys; D-xylose; glycophosphatidylinositol-(GPI)-anchored-protein-precursor; 10-formyl-THF; 10-formyl-THF-glu(5); 10-formyl-THF-glu(6); 10-formyl-THF-glu(7); fatty acid pool; 13-cis-retinoyl-glucuronide; 24R,25-dihyoxyvitamin D2; (24R)-24,25-dihydroxycalciol; 4-nitrocatechol; 25-hydroxyvitamin D2; calcidiol; 2-hydroxybutyrate; 2-methylcitrate; 3,4-dihydroxyphenylethyleneglycol; L-dopa; cGMP; L-3-amino-isobutanoate; D-3-amino-isobutanoate; 4-hydroxy-debrisoquine; 4-hydroxyphenylacetate; isocaproic-aldehyde; 4-hydroxy-tolbutamide; 4-nitrophenyl-sulfate; 4-pyridoxate; 5-alpha-dihydrotestosterone; 5alpha-dihydrotestosterone-glucuronide; 5alpha-dihydrotestosterone-sulfate; pentaglutamyl-folate(DHF); 5-hydroxy-omeprazole; 5-methyl-THF; pentaglutamyl-folate(THF); hexaglutamyl-folate(DHF); 6beta-hydroxytestosterone; hexaglutamyl-folate(THF); heptaglutamyl-folate(DHF); heptaglutamyl-folate(THF); L-arabitol; acetaldehyde; acetone; type III A glycolipid; type IIIAb; N-acetylglucosamine; acetylcholine; sialyl(1,3)-sialyl(2,6)-galactosylgloboside; sialyl(2,3)-sialyl(2,6)-galactosylgloboside; 3,8-LD1; disialylgalactosylgloboside; VI3NeuAc-nLc6Cer; adenine; adenosine; ADP.
Boundary reactions, extracellular, both ways: ADP-ribose-2-phosphate; etiocholan-3alpha-ol-17-one 3-glucuronide; 1-alkyl-2-lysoglycerol-3-phosphocholine; AKG; beta-alanine; aldosterone; AMP; androsterone; androsterone-glucuronide; antipyrine; alpha-pinene-oxide; (+)-alpha-pinene; 20alpha-hydroxy-4-pregnen-3-one; aquacob(III)alamin; L-arabinose; bilirubin-bisglucuronoside; bilirubin-monoglucuronoside; bilirubin; cAMP; beta-carotene; (-)-trans-carveol; calcitroic acid; cys-gly; cholate; glycocholate; taurocholate; glycochenodeoxycholate; taurochenodeoxycholate; cholesterol; citrate; CMP; CO; coumarin; creatine; cytosine; L-carnitine; cortisol; corticosterone; cytidine; deoxycytidine; deoxyadenosine; 5-deoxyadenosine; debrisoquin; deoxyguanosine; dehydroascorbic acid; dehydroepiandrosterone sulfate; dihydrofolate; digalactosylceramidesulfate; deoxyinosine; edaravone; 2,6-dimethylheptanoyl-carnitine; dopamine-3-O-sulfate; deoxyribose; deoxyuridine; aflatoxin B1-exo-8,9-epoxide; ebastine; hydroxylated-ebastine; estradiol-17beta; 16-glucuronide-estriol; estrone-glucuronide; estrone 3-sulfate; formate; III3Fuc-nLc6Cer; Leb Glycolipid; fucacgalfucgalacglcgalgluside heparan sulfate; IV3NeuAc,III3Fuc-nLc4Cer; IV3Neu5Ac,III4Fuc-Lc4Cer; fucfuc132galacglcgal14acglcgalgluside heparan sulfate; fucfucfucgalacglc13galacglcgal14acglcgalgluside heparan sulfate; fucfucfucgalacglcgal14acglcgalgluside heparan sulfate; lacto-N-fucopentaosyl-III-ceramide; fucgalfucgalacglcgalgluside heparan sulfate; fucosyl-galactosylgloboside; 6-deoxy-L-galactose; gal-glcnac-gal-globoside; galfuc12gal14acglcgalgluside heparan sulfate; galgalfucfucgalacglcgalacglcgal14acglcgalgluside heparan sulfate; galgalgalthcrm heparan sulfate; globoside; GD1beta; (5-L-glutamyl)-L-amino acid; GD1c; GDP; betaine; glycerate; GMP; GP1c; GP1calpha; GQ1b; GQ1balpha; guanosine; GT1a; GSSG; GSH; GTP; guanine; H2O2; 4-hydroxy-17beta-estradiol; umbelliferone; 6-hydroxypaclitaxel; hypoxanthine; IDP; IMP; inositol; inosine; cystine; leukotriene A4; leukotriene B4; leukotriene C4; LTD4; leukotriene E4; limonene; maltose; maltotriose; methanol; L-metanephrine; 3-mercaptolactate-cysteine-disulfide; methylglyoxal; NAD+; NADP+; nicotinamide; nifedipine; hydroxy-nifedipine; NO; norepinephrine sulfate; O2-; 9-O-acetylated-GD3; 9-O-acetylated-GT3; hydroxide; omeprazole; (1R,2S)-naphthalene 1,2-oxide; [protein]-L-lysine; perillyl alcohol; phenylacetylglutamine; phylloquinone; progesterone; D-proline; prostaglandin D2; prostaglandin E1; prostaglandin E2; prostaglandin F2alpha; pyridoxamine; pyridoxal; ribitol; retinoate; retinoyl-glucuronide; ribose; D-serine; (S)-3-sulfolactate; sphingosylphosphorylcholine.
Boundary reactions, extracellular, both ways: sphinganine-1-phosphate; sphingosine-1-phosphate; serotonin; starch structure 1; starch structure 2; succinate; sucrose; D-tagatose; taurine; paclitaxel; thiocyanate; THF; thymine; thymidine; thyroxine; tolbutamide; trehalose; triiodothyronine; 3,5,3-triiodothyronine-4-sulfate; testosterone; testosterone glucuronide; testosterone sulfate; thiosulfate; thromboxane A2; tyramine-O-sulfate; UDP; UMP; uracil; urea; uridine; UTP; vitamin D2; vitamin D3; 12-hydroxydodecanoic acid; 14-hydroxytetradecanoic acid; 16-hydroxyhexadecanoic acid; 19-hydroxytestosterone; galactosylglycerol; maltodecaose; phenylacetylglycine; XTP; itaconate; estriol; etiocholanolone; D-ornithine; D-arginine; ADP-glucose; ADP-mannose; D-ribulose; creatinine; glucose-1,6-bisphosphate; hyodeoxycholate; glycodeoxycholate; L-iduronic acid; 4-nitrophenyl-phosphate; 5-L-gamma-glutamyl; agmatine; D-glucitol; G00022; G00032; G00086; N-acetyl-D-mannosamine; orotate; pyridoxal-phosphate; spermine dialdehyde; xanthurenate; homovanillate; G00040; G00079; G00082; G00083; V3(NeuAc)2-Gb5Cer; n5m2masn; coproporphyrin I; coproporphyrin III; gpi_sig; dgpi_prot heparan sulfate; dem2emgacpail_prot heparan sulfate; glcnac-alpha-1,4-core 2; 3-deoxy-D-glycero-D-galacto-2-nonulosonic acid; eumelanin; core 5; core 7; core 8; mem2emgacpail_prot heparan sulfate; 4-hydroxy-all-trans-retinoate; m3gacpail_prot heparan sulfate; spermine; dolichol; glycogen; albumin; propanoate; butyrate; valeric acid; hexanoic acid; heptylic acid; octanoic acid; nonanoic acid; decanoic acid; undecylic acid; 2-phospho-D-glycerate; 5-hydroxyindoleacetate; 3-ureidopropionate; phosphocholine; L-cystathionine; dCMP; dimethylglycine; ethanolamine-phosphate; sn-glycerol-3-PC; glyceraldehyde; guanidinoacetate; homocysteine; isocitrate; 4-hydroxy-2-quinolinecarboxylic acid; L-2-aminoadipate; kynurenine; PEP; quinolinate; xanthosine-5-phosphate; xanthosine; 3-phospho-D-glycerate; 3-hydroxyanthranilate; UDP-glucuronate; 3-hydroxy-L-kynurenine; nicotinate ribonucleotide; orotidine-5-phosphate; sn-glycerol-3-phosphate; argininosuccinate; O-acetylcarnitine; O-propanoylcarnitine; (6Z,9Z)-octadecadienoylcarnitine; octadecenoylcarnitine(5); stearoylcarnitine; L-palmitoylcarnitine; palmitoleoyl-carnitine; 3-Methyl-Thio-Propionate; biomass; chenodiol; LacCer pool; Chylomicron Lipoprotein; steroids; xenobiotics; arachidonate derivatives; 1,2-diacylglycerol-LD-PC pool; N-formyl-L-glutamate; alpha-muricholic acid; beta-muricholic acid; dehydrocholic acid; tauro-alpha-muricholic acid; omega-muricholic acid.
Boundary reactions, extracellular, both ways: taurohyocholic acid; glycohyocholic acid; glycohyodeoxycholic acid; glycodehydrocholic acid; hyocholic acid; tauro-omega-muricholic acid; tauro-beta-muricholic acid; murideoxycholic acid; taurodehydrocholic acid; tauro-hyodeoxycholic acid; 8,9-EET; 12(S)-HPETE; 15(S)-HPETE; 15-keto-prostaglandin F2alpha; 21-hydroxypregnenolone; 2-oxoadipate; 4-hydroxyphenyllactate; 3-hydroxyisobutyrate; hydracrylate; 3-(3-Hydroxy-Phenyl)Propionate Hydroxy Derivative Glucuronide; 3-Methylhistidine; 3-ureidoisobutyrate; 4-acetamidobutanoate; gamma-butyrobetaine; dihydrothymine; 5,6-Dihydrouracil; 5(S)-HPETE; provitamin D3; Acetyl-Glycine; Acetyl-L-Lysine; N-acetylornithine; Acetyl-Threonine; adipic acid; 2-hydroxyadipic acid; SAM; 19-Hydroxyandrost-4-Ene-3,17-Dione; O-Arachidonoyl Ethanolamine; biliverdin; (S)-2-aminobutanoate; N-acetylmethionine; 13(S)-HPODE; 5(S)-HETE; prostaglandin J2; lipoxin A4; lipoxin B4; anandamide; 5,6-EET; 11,12-EET; 14,15-EET; 9(10)-EpOME; 12(13)-EpOME; 6-oxo-prostaglandin F1alpha; 5beta-cholestane-3alpha,7alpha,12alpha,24s,25-pentol; 8-Dehydrocholesterol; N-acetyl-L-alanine; N-acetyl-L-asparagine; 3-hydroxyisovaleric acid; 3-O-methyldopa; 6-trans-LTB4; 15(S)-HETrE; (11Z,14Z)-eicosadienoic acid; 15-deoxy-delta-12,14-PGD2; androsterone sulfate; 5,12,20-TriHETE; 15(S)-HEPE; leukotriene B5; 14,15-DiHETE; cortisone; C12:0-Ethanolamide, Didecanoyl Ethanolamide; Dihomo-Gamma-Linolenoyl Ethanolamide; Docosahexaenoyl Ethanolamide; Docosatetraenoyl Ethanolamide (22:4, Delta 7, 10, 13, 16); dodecanedioic acid; (9E)-octadecenoylcarnitine; N-formimino-L-glutamate; methylmalonate; Heptadecanoyl Thanolamide (C17:0); Hexadecenoyl Ethanolamide, C16:1-Ethanolamide (Delta 9); Hexadecanediocacid; homogentisate; homocarnosine; Homocitrulline; hexanoyl-CoA; 20-COOH-LTB4; 20-OH-LTB4; Linoleoyl Ethanolamide; linoleic-carnitine; L-pipecolate; lathosterol; 1-Arachidonoyl Glycerol; 1-Linoleoylglycerol; 1-Oleoylglycerol; 1-Palmitoylglycerol; 1-Stearoylglycerol; (R)-mevalonate; inositol-1-phosphate; N-acetyl-L-aspartate; N-(omega)-hydroxyarginine; Oleoyl Ethanolamide; 1-Arachidonoylglycerophosphoinositol; 1-Palmitoylglycerophosphoinositol; 1-Stearoylglycerophosphoinositol; 2-Linoleoylglycerophosphocholine; 2-Oleoylglycerophosphocholine; 2-Palmitoylglycerophosphocholine; 2-Stearoylglycerophosphocholine; 1-Arachidonoyl-Glycero-3-Phosphocholine; 1-Docosahexaenoylglycerophosphocholine; 1-Eicosadienoylglycerophosphocholine (Delta 11,14); 1-Eicosatrienoylglycerophosphocholine (Delta 11, 14, 17); 1-Heptadecanoylglycerophosphocholine; 1-Linoleoylglycerophosphocholine (Delta 9,12); 1-Myristoylglycerophosphocholine; 1-Pentadecanoylglycerophosphocholine, Sn1-Lpc (15:0); 1-Octadeca-Trienoylglycerophosphocholine, Sn1-Lpc (18:3, Delta 9, 12, 15); 1-Octadeca-Trienoylglycerophosphocholine, Sn1-Lpc (18:3, Delta 6, 9, 12); 1-Nonadecanoylglycerophosphocholine, Sn1-Lpc (19:0); 1-Eicosenoylglycerophosphocholine (Delta 11) ,Sn1-Lpc (20:1); 1-Dihomo-Linolenoylglycerophosphocholine (20:3, Delta 8, 11, 14), Lysopc A C20:3; 1-Eicosatetraenoylglycerophosphocholine (Delta 8, 11, 14, 17), Sn1-Lpc (20:4); 1-Eicosapentenoylglycerophosphocholine (Delta 5, 8, 11, 14, 17), Sn1-Lpc (20:5); 1-Docosatetraenoylglycerophosphocholine (Delta 7, 10, 13, 16), Sn1-Lpc (22:4); 1-Docosapentenoylglycerophosphocholine (Delta 7, 10, 13, 16, 19), Sn1-Lpc (22:5)-W3; 1-Docosapentenoylglycerophosphocholine (Delta 4, 7, 10, 13, 16), Sn1-Lpc (22:5)-W6; 1-Docosahexenoylglycerophosphocholine (Delta 4, 7, 10, 13, 16, 19), Sn1-Lpc (22:6); 1-Lignocericylglycerophosphocholine (24:0), Lysopc A C24; Lysopc A C26:1 (Delta 5); Lysopc A C28:0; Lysopc A C28:1 (Delta 5); 1-Oleoylglycerophosphocholine (Delta 9); 1-Palmitoylglycerophosphocholine; 1-Palmitoleoylglycerophosphocholine (Delta 9); 1-Stearoylglycerophosphocholine; L-hydroxylysine; 1-Didecanoylglycerophosphoethanolamine (C12:0 Pe); 1-Tridecanoylglycerophosphoethanolamine (C13:0 Pe); 1-Myristoylglycerophosphoethanolamine (C14:0 Pe); 1-Pentadecanoylglycerophosphoethanolamine (C15:0 Pe); 1-Hexadecenoylglycerophosphoethanolamine (C16:1 Pe, Delta 9); 1-Heptadecanoylglycerophosphoethanolamine (C17:0 Pe); 1-Eicosatrienoylglycerophosphoethanolamine (Delta 11, 14, 17), Lpe (20:3); 1-Docosatetraenoyglycerophosphoethanolamine (22:4, Delta 7, 10, 13, 16); 1-Docosahexenoylglyceroethanolamine (Delta 4, 7, 10, 13, 16, 19), Lpe (22:6); 2-Linoleoylglycerophosphoethanolamine; 1-Arachidonoyl-Sn-Glycero-3-Phosphoethanolamine; 1-Dihomo-Linolenoylglycerophosphoethanolamine (20:3, Delta 8, 11, 14); 1-Linoleoylglycerophosphoethanolamine (Delta 9,12); Pentadecanoyl Thanolamide (C15:0); 1-Oleoylglycerophosphoethanolamine (Delta 9); 1-Palmitoylglycerophosphoethanolamine.
Boundary reactions, extracellular, both ways: 1-Stearoylglycerophosphoethanolamine; Palmitoylethanolamide; saccharopine; sebacic acid; Sm (D18:0/24:1), Sphingomyelin; Sm (D18:1/14:0), Sphingomyelin; Sm (D18:1/15:0), Sphingomyelin; Sm (D18:1/16:0), Sphingomyelin; Sm (D18:1/16:1), Sphingomyelin; Sm (D18:1/17:0), Sphingomyelin; Sm (D18:1/18:0), Sphingomyelin; Sm (D18:1/18:1), Sphingomyelin; Sm (D18:1/20:0), Sphingomyelin; Sm (D18:1/20:1), Sphingomyelin; Sm (D18:1/21:0), Sphingomyelin; Sm (D18:1/22:0), Sphingomyelin; Sm (D18:1/22:1), Sphingomyelin; Sm (D18:1/23:0), Sphingomyelin; Sm (D18:0/24:0), Sphingomyelin; Sm (D18:0/25:0), Sphingomyelin; Stearoyl Ethanolamide; suberic acid; cia-5,8, tetradecadienoic acid; C14:0-Ethanolamide, Tetradecanoyl Ethanolamide; threonate; N6,N6,N6-trimethyl-L-lysine; Tridecanoyl Thanolamide (C13:0); tetradecenoylcarnitine(5); thromboxane B2; urocanate; 20-HETE; 1-Vaccenoyl-Cholesterol, Cholesterol-Ester (18:1, Delta 11); 1-Linoleoyl-Cholesterol, Cholesterol-Ester (18:2, Delta 9, 12); 1-Gamma-Linolenoyl-Cholesterol, Cholesterol-Ester (18:3, Delta 6, 9, 12); Cholesteryl Arachidonate, Cholesterol-Ester (20:4, Delta 5,8,11,14); cholesteryl (5Z,8Z,11Z,14Z,17Z)-eicosapentaenoate; Cholesteryl Docosahexanoate, Cholesterol-Ester (22:6, Delta 4,7,10,13,16,19); Acetyl Isoleucine (Chemspider Id: 9964364); N-Acetylleucine; Acetylhomoserine; 3-(3-Hydroxy-Phenyl)Propionate; 3-methoxytyramine; 5-aminolevulinate; D-Arabitol; N-acetyl-L-glutamate; allantoin; cis-gondoic acid; lauric acid; Glycerol 2-Phosphate; glycolate; L-cysteate; OAA; phenylacetate; Phenyllactate; 3-phosphoserine; (9E)-tetradecenoic acid; 3-hydroxycinnamic acid; hippurate; benzoate; P-Cresol; P-Cresol Sulfate; Indoxyl Sulfate; normetanephrine; 16alpha-hydroxyestrone; retinal; maltotetraose; L-Prolinylglycine; dihydrobiopterin; tetrahydrobiopterin; Alanyl-Arginyl-Cysteine; Alanyl-Arginyl-Glycine; Alanyl-Asparaginyl-Leucine; Alanyl-Glycyl-Lysine; Alanyl-Histidyl-Alanine; Alanyl-Lysine-Threonine; Arginyl-Alanyl-Alanine; Arginyl-Alanine-Phenylalanine; Arginyl-Alanyl-Threonine; Arginyl-Arginine; Arginyl-Arginyl-Lysine; Arginyl-Arginyl-Metheonine; Arginyl-Cystinyl-Glycine; Arginyl-Cystinyl-Serine; Arginyl-Glutamyl-Glutamate; Arginyl-Glutamyl-Proline; Arginyl-Glycyl-Glycine; Arginyl-Histidyl-Threonine; Arginyl-Leucyl-Phenylalanine; Arginyl-Lysyl-Aspartate; Arginyl-Phenylalanine-Arginine; Arginyl-Prolyl-Methionine; Arginyl-Prolyl-Threonine; Arginyl-Seryl-Serine; Arginyl-Tyrosyl-Valine; Arginyl-Valyl-Cysteine; Arginyl-Valyl-Tryptophan; Asparaginyl-Asparaginyl-Arginine; Asparaginyl-Cysteinyl-Cysteine; Asparaginyl-Methionyl-Proline; Asparaginyl-Phenylalanyl-Aspartate; Asparaginyl-Phenylalanyl-Cysteine; Asparaginyl-Tyrosyl-Glycine; Asparaginyl-Tyrosyl-Phenylalanine; Asparaginyl-Tyrosyl-Threonine; Aspartyl-Alanyl-Arginine; Aspartyl-Asparaginyl-Glutamate; Aspartyl-Glutamate; Aspartyl-Glutamyl-Proline; Aspartyl-Glutamyl-Tryptophan; Aspartyl-Histidyl-Cysteine; Aspartyl-Histidyl-Proline; Aspartyl-Lysyl-Glutamate; Aspartyl-Lysyl-Histidine; Aspartyl-Methionyl-Aspartate; Aspartyl-Prolyl-Lysine; Aspartyl-Valyl-Asparagine; Cystyl-Asparaginyl-Methionine; Cystyl-Aspartyl-Phenylalanine; Cystyl-Cysteine; Cystyl-Glutaminyl-Methionine; Cystyl-Glutamyl-Histidine; Cystyl-Glutamyl-Tryptophan; Cystyl-Leucyl-Threonine; Cystyl-Seryl-Methionine; Cystyl-Tyrosyl-Asparagine; Glutaminyl-Asparaginyl-Glutamine; Glutaminyl-Histidyl-Histidine; Glutaminyl-Histidyl-Lysine; Glutaminyl-Lysyl-Lysine; Glutaminyl-Lysyl-Tryptophan; Glutaminyl-Prolyl-Glutamate; Glutaminyl-Tryptophanyl-Glutamate; Glutaminyl-Tyrosyl-Leucine; Glutamyl-Arginyl-Leucine; Glutamyl-Asparaginyl-Leucine; Glutamyl-Glutamate; Glutamyl-Isoleucyl-Lysine; Glutamyl-Leucine; Glutamyl-Methionine; Glutamyl-Methioninyl-Histidine; Glutamyl-Threonine; Glutamyl-Threonyl-Lysine; Glutamyl-Tryptophanyl-Alanine; Glycyl-Histidyl-Asparagine; Glycyl-Histidyl-Lysine; Glycyl-Lysyl-Cysteine; Glycyl-Lysyl-Phenylalanine; Glycyl-Tyrosyl-Lysine; Glycyl-Valyl-Histidine; Histidyl-Arginyl-Cysteine.

Subsystem: Exchange/demand reactions